A KEGG organism pathway
Organism: Sinomonas puerhi (Prokaryotes > Bacteria > Actinomycetota > Sinomonas)
Genes are placed on KEGG's reference pathway by orthology. The organism may not use every step.

## Reaction sequence 1
1) Nitrate => Nitrite. Nitrite + Acceptor + H2O <=> Nitrate + Reduced acceptor (R00798, EC 1.7.99.-). Catalysed by assimilatory nitrate reductase electron transfer subunit: AB5L97_06725; nitrate reductase / nitrite oxidoreductase, alpha subunit: AB5L97_13955; nitrate reductase / nitrite oxidoreductase, beta subunit: narH (AB5L97_13950); assimilatory nitrate reductase catalytic subunit: AB5L97_06730; nitrate reductase gamma subunit: narI (AB5L97_13940). Alternatively: Nitrate + Hydroquinone <=> Nitrite + Quinone + H2O (R09497, EC 1.7.5.1). Catalysed by nitrate reductase / nitrite oxidoreductase, alpha subunit: AB5L97_13955; nitrate reductase / nitrite oxidoreductase, beta subunit: narH; nitrate reductase gamma subunit: narI.
2) Nitrite => Ammonia. Ammonia + 3 NAD+ + 2 H2O <=> Nitrite + 3 NADH + 3 H+ (R00787, EC 1.7.1.15). Catalysed by nitrite reductase (NADH) large subunit: nirB (AB5L97_06680); nitrite reductase (NADH) small subunit: nirD (AB5L97_06685).

## Reaction sequence 2 (genes listed for only part of it)
1) Nitrate <=> Nitrite. Reaction R00798 (AB5L97_06725, AB5L97_13955, narH, AB5L97_06730, narI), as in step 1 of reaction sequence 1.
2) Nitrite => Nitric oxide. Nitric oxide + H2O + Ferricytochrome c <=> Nitrite + Ferrocytochrome c + H+ (R00783, EC 1.7.2.1). Catalysed by nitrite reductase (NO-forming): AB5L97_07290. Alternatively: Nitric oxide + H2O + Oxidized azurin <=> Nitrite + Reduced azurin + H+ (R00785, EC 1.7.2.1). Catalysed by nitrite reductase (NO-forming): AB5L97_07290.
3) Nitric oxide => Nitrous oxide. Reaction R00294. No gene is listed for this step.
4) Nitrous oxide => Nitrogen. Reaction R02804. No gene is listed for this step.

## Further reactions
  Ammonia => L-Glutamine. ATP + L-Glutamate + Ammonia <=> ADP + Orthophosphate + L-Glutamine (R00253, EC 6.3.1.2). Catalysed by glutamine synthetase: AB5L97_08360, glnA (AB5L97_08375).
  L-Glutamate <=> Ammonia. L-Glutamate + NAD+ + H2O <=> 2-Oxoglutarate + Ammonia + NADH + H+ (R00243, EC 1.4.1.2). Catalysed by glutamate dehydrogenase: AB5L97_12250.
  L-Glutamate <=> Ammonia. L-Glutamate + NADP+ + H2O <=> 2-Oxoglutarate + Ammonia + NADPH + H+ (R00248, EC 1.4.1.13). Catalysed by glutamate synthase (NADPH) large chain: gltB (AB5L97_08925); glutamate synthase (NADPH) small chain: AB5L97_08930.
  L-Glutamine => L-Glutamate. 2 L-Glutamate + NADP+ <=> L-Glutamine + 2-Oxoglutarate + NADPH + H+ (R00114, EC 1.4.1.13). Catalysed by glutamate synthase (NADPH) large chain: gltB; glutamate synthase (NADPH) small chain: AB5L97_08930.
  CO2 => HCO3-. HCO3- + H+ <=> CO2 + H2O (R10092, EC 4.2.1.1). Catalysed by carbonic anhydrase: AB5L97_06310.
  2-Nitropropane => Nitrite. Ethylnitronate + Oxygen + Reduced FMN <=> Acetaldehyde + Nitrite + FMN + H2O (R00025, EC 1.13.12.16). Catalysed by nitronate monooxygenase: AB5L97_17980.

## Other genes on the map
  AB5L97_06735: MFS transporter [K02575]
  AB5L97_13935: MFS transporter [K02575]

This pathway is Nitrogen metabolism - Sinomonas puerhi.
KEGG pathway spue00910
Class: Metabolism > Energy metabolism

The biological process of the nitrogen cycle is a complex interplay among different microorganisms catalyzing different reactions, where nitrogen is found in various oxidation states ranging from +5 in nitrate to -3 in ammonia. The core nitrogen cycle involves four reduction pathways and two oxidation pathways. Nitrogen fixation is the process of reducing atmospheric molecular nitrogen to ammonia, a biologically useful reduced form incorporated into amino acids and other vital compounds. The ability of fixing atmospheric nitrogen by the nitrogenase enzyme complex is present in restricted prokaryotes (diazotrophs). The other reduction pathways are assimilatory nitrate reduction and dissimilatory nitrate reduction both for conversion to ammonia, and denitrification. Denitrification is a respiration in which nitrate or nitrite is reduced as a terminal electron acceptor under low oxygen or anoxic conditions, producing gaseous nitrogen compounds (N2, NO and N2O) to the atmosphere. The two oxidation pathways are nitrification and anaerobic ammonium oxidation (anammox). Nitrification is the oxidation of ammonia (NH3) with oxygen into nitrite followed by the oxidation of nitrite into nitrate. The first step is performed by ammonia-oxidizing microorganisms (e.g., Nitrosomonas and Nitrosococcus) and the second step by nitrite-oxidizing microorganisms (e.g., Nitrobacter). Anammox is a biochemical process of oxidizing ammonium (NH4+) into dinitrogen gas (N2) using nitrite as an electron acceptor. It occurs in the anammoxosome, a membrane bound compartment inside the cytoplasm, of anammox bacteria (e.g., Planctomycetes).

## Modules complete in this genome
  Dissimilatory nitrate reduction, nitrate => ammonia (M00530)
